Tetrahydrofolate biosynthesis in Sipha flava

Class: Cofactor biosynthesis. Proteins placed by automatic annotation (unreviewed entries).

Sub-pathway: 5,6,7,8-tetrahydrofolate from 7,8-dihydrofolate
Step 1 of 1: dihydrofolate reductase (EC 1.5.1.3). Genes: LOC112684336 (A0A2S2Q5L6)
  (6S)-5,6,7,8-tetrahydrofolate + NADP(+) = 7,8-dihydrofolate + NADPH + H(+) [RHEA:15009]
